# Tyrosine metabolism - Thermothielavioides terrestris
KEGG pathway ttt00350
Organism: Thermothielavioides terrestris (Eukaryotes > Fungi > Ascomycetes > Sordariomycetes)
The steps and any description are KEGG's general ones. This genome's genes are matched to them by orthology.
Class: Metabolism > Amino acid metabolism

Tyrosine degradation, tyrosine => homogentisate (module M00044, partly present)
1. L-Tyrosine <=> 3-(4-Hydroxyphenyl)pyruvate. L-Tyrosine + 2-Oxoglutarate <=> 3-(4-Hydroxyphenyl)pyruvate + L-Glutamate (R00734, EC 2.6.1.1, 2.6.1.5, 2.6.1.57, 2.6.1.9). Catalysed by histidinol-phosphate aminotransferase: THITE_2122549; aromatic amino acid aminotransferase I / 2-aminoadipate transaminase: THITE_2121569; aspartate aminotransferase, cytoplasmic: THITE_2116099; aspartate aminotransferase, mitochondrial: THITE_2097947.
2. 3-(4-Hydroxyphenyl)pyruvate => Homogentisate. 3-(4-Hydroxyphenyl)pyruvate + Oxygen <=> Homogentisate + CO2 (R02521, EC 1.13.11.27). Catalysed by 4-hydroxyphenylpyruvate dioxygenase: THITE_2123700.
3. Homogentisate => 4-Maleylacetoacetate. Homogentisate + Oxygen <=> 4-Maleylacetoacetate (R02519, EC 1.13.11.5). Catalysed by homogentisate 1,2-dioxygenase: THITE_2110483.
4. 4-Maleylacetoacetate => 4-Fumarylacetoacetate. Reaction R03181. No gene is listed for this step.
5. 4-Fumarylacetoacetate => Acetoacetate + Fumarate. Acetoacetate + Fumarate <=> 4-Fumarylacetoacetate + H2O (R01364, EC 3.7.1.2). Catalysed by fumarylacetoacetase: THITE_2110538, THITE_2116354.

Catecholamine biosynthesis, tyrosine => dopamine => noradrenaline => adrenaline (module M00042, partly present)
1. L-Tyrosine => 3,4-Dihydroxy-L-phenylalanine. L-Tyrosine + Oxygen <=> 3,4-Dihydroxy-L-phenylalanine + H2O (R00731, EC 1.14.18.1). Catalysed by tyrosinase: THITE_124715, THITE_125575, THITE_2037172, THITE_2040058, THITE_2046868, THITE_2056637, THITE_2118068, THITE_2131928, THITE_62739, THITE_2088815.
2. 3,4-Dihydroxy-L-phenylalanine => Dopamine. 3,4-Dihydroxy-L-phenylalanine <=> Dopamine + CO2 (R02080, EC 4.1.1.28). Catalysed by aromatic-L-amino-acid/L-tryptophan decarboxylase: THITE_2115545.
3. Dopamine => L-Noradrenaline. Reaction R02535. No gene is listed for this step.
4. L-Noradrenaline => L-Adrenaline. Reaction R02533. No gene is listed for this step.

Further reactions
* 3,4-Dihydroxyphenylacetate => Homovanillate. S-Adenosyl-L-methionine + 3,4-Dihydroxyphenylacetate <=> S-Adenosyl-L-homocysteine + Homovanillate (R03304, EC 2.1.1.6). Catalysed by catechol O-methyltransferase: THITE_2092104.
* 5,6-Dihydroxyindole => Indole-5,6-quinone. 2 5,6-Dihydroxyindole + Oxygen <=> 2 Indole-5,6-quinone + 2 H2O (R04884, EC 1.14.18.1). Catalysed by tyrosinase: THITE_124715, THITE_125575, THITE_2037172, THITE_2040058, THITE_2046868, THITE_2056637, THITE_2118068, THITE_2131928, THITE_62739, THITE_2088815.
* L-Tyrosine => Tyramine. L-Tyrosine <=> Tyramine + CO2 (R00736, EC 4.1.1.28). Catalysed by aromatic-L-amino-acid/L-tryptophan decarboxylase: THITE_2115545.
* Tyramine => 4-Hydroxyphenylacetaldehyde. Tyramine + H2O + Oxygen <=> 4-Hydroxyphenylacetaldehyde + Ammonia + Hydrogen peroxide (R02382, EC 1.4.3.21). Catalysed by primary-amine oxidase: THITE_2110511, THITE_2117123.
* 3-Fumarylpyruvate => Pyruvate + Fumarate. 3-Fumarylpyruvate + H2O <=> Fumarate + Pyruvate (R01085, EC 3.7.1.5). Catalysed by acylpyruvate hydrolase: THITE_61961.
* L-Tyrosine => Dopaquinone. 3,4-Dihydroxy-L-phenylalanine + L-Tyrosine + Oxygen <=> Dopaquinone + 3,4-Dihydroxy-L-phenylalanine + H2O (R02078, EC 1.14.18.1). Catalysed by tyrosinase: THITE_124715, THITE_125575, THITE_2037172, THITE_2040058, THITE_2046868, THITE_2056637, THITE_2118068, THITE_2131928, THITE_62739, THITE_2088815.
* 2,4-Dihydroxyhept-2-enedioate => Succinate semialdehyde. Succinate semialdehyde + Pyruvate <=> 2,4-Dihydroxyhept-2-enedioate (R01647, EC 4.1.2.52). Catalysed by 4-hydroxy-2-oxoheptanedioate aldolase: THITE_2087361.
* Succinate semialdehyde => Succinate. Succinate semialdehyde + NAD+ + H2O <=> Succinate + NADH + H+ (R00713, EC 1.2.1.16). Catalysed by succinate-semialdehyde dehydrogenase / glutarate-semialdehyde dehydrogenase: THITE_2120827.
* Succinate semialdehyde => Succinate. Succinate semialdehyde + NADP+ + H2O <=> Succinate + NADPH + H+ (R00714, EC 1.2.1.16, 1.2.1.79). Catalysed by succinate-semialdehyde dehydrogenase / glutarate-semialdehyde dehydrogenase: THITE_2120827.
* Dopamine => 3,4-Dihydroxyphenylacetaldehyde. Dopamine + H2O + Oxygen <=> 3,4-Dihydroxyphenylacetaldehyde + Ammonia + Hydrogen peroxide (R04300, EC 1.4.3.21). Catalysed by primary-amine oxidase: THITE_2110511, THITE_2117123.
* Dopamine => 3-Methoxytyramine. S-Adenosyl-L-methionine + Dopamine <=> S-Adenosyl-L-homocysteine + 3-Methoxytyramine (R04301, EC 2.1.1.6). Catalysed by catechol O-methyltransferase: THITE_2092104.
* 3,4-Dihydroxymandelate <=> 3-Methoxy-4-hydroxymandelate. S-Adenosyl-L-methionine + 3,4-Dihydroxymandelate <=> S-Adenosyl-L-homocysteine + 3-Methoxy-4-hydroxymandelate (R04887, EC 2.1.1.6). Catalysed by catechol O-methyltransferase: THITE_2092104.
* L-Noradrenaline => L-Normetanephrine. S-Adenosyl-L-methionine + L-Noradrenaline <=> S-Adenosyl-L-homocysteine + L-Normetanephrine (R02534, EC 2.1.1.6). Catalysed by catechol O-methyltransferase: THITE_2092104.
* L-Adrenaline => L-Metanephrine. S-Adenosyl-L-methionine + L-Adrenaline <=> S-Adenosyl-L-homocysteine + L-Metanephrine (R02920, EC 2.1.1.6). Catalysed by catechol O-methyltransferase: THITE_2092104.
* 3,4-Dihydroxyphenylethyleneglycol <=> 3,4-Dihydroxymandelaldehyde. 3,4-Dihydroxyphenylethyleneglycol + NAD+ <=> 3,4-Dihydroxymandelaldehyde + NADH + H+ (R04880, EC 1.1.1.1). Catalysed by S-(hydroxymethyl)glutathione dehydrogenase / alcohol dehydrogenase: THITE_2106655; alcohol dehydrogenase, propanol-preferring: THITE_2171621.
* 3,4-Dihydroxyphenylethyleneglycol => 3-Methoxy-4-hydroxyphenylethyleneglycol. S-Adenosyl-L-methionine + 3,4-Dihydroxyphenylethyleneglycol <=> S-Adenosyl-L-homocysteine + 3-Methoxy-4-hydroxyphenylethyleneglycol (R04881, EC 2.1.1.6). Catalysed by catechol O-methyltransferase: THITE_2092104.

Compounds on the reference map, across all species
Pyruvate; Succinate; L-Tyrosine; Fumarate; Phenol; Acetoacetate; Succinate semialdehyde; 3,4-Dihydroxy-L-phenylalanine; Tyramine; Hydroquinone; Homogentisate; L-Noradrenaline; 2,5-Dihydroxybenzoate; 4-Hydroxyphenylacetate; L-Adrenaline; 4-Coumarate; Dopaquinone; 4-Maleylacetoacetate; 3,5-Diiodo-L-tyrosine; 4-Fumarylacetoacetate; 3,4-Dihydroxyphenylacetate; 3-(4-Hydroxyphenyl)pyruvate; Maleic acid; L-Dopachrome; Thyroxine; Rosmarinate; Maleylpyruvate; N-Methyltyramine; Triiodothyronine; 3-Fumarylpyruvate; 3-Iodo-L-tyrosine; 2-Oxohept-3-enedioate; 4-Chlorophenylacetate; Dopamine; 4-Hydroxyphenylacetaldehyde; (R)-3-(4-Hydroxyphenyl)lactate; 3,4-Dihydroxyphenylacetaldehyde; 3-(3,4-Dihydroxyphenyl)pyruvate; 5-Carboxy-2-oxohept-3-enedioate; 5,6-Dihydroxyindole-2-carboxylate; 5-Carboxymethyl-2-hydroxymuconate; 3-Amino-3-(4-hydroxyphenyl)propanoate; 2-Hydroxy-5-carboxymethylmuconate semialdehyde; 4-(L-Alanin-3-yl)-2-hydroxy-cis,cis-muconate 6-semialdehyde; 5-(L-Alanin-3-yl)-2-hydroxy-cis,cis-muconate 6-semialdehyde; 4-Hydroxyphenylacetyl-CoA; 2-Hydroxy-3-(4-hydroxyphenyl)propenoate; 3,4-Dihydroxyphenylethyleneglycol; 3,4-Dihydroxymandelaldehyde; 5,6-Dihydroxyindole; Indole-5,6-quinone; 3,4-Dihydroxymandelate; 3-Methoxy-4-hydroxyphenylacetaldehyde; Homovanillate; 3-Methoxy-4-hydroxyphenylglycolaldehyde; 3-Methoxy-4-hydroxymandelate; Gentisate aldehyde; 3-Methoxytyramine; L-Metanephrine; L-Normetanephrine; 3-Hydroxyphenylacetate; 3-Methoxy-4-hydroxyphenylethyleneglycol; 4-Hydroxyphenylacetylglutamic acid; p-Hydroxyphenylacetylglycine; 2-Hydroxyhepta-2,4-dienedioate; 2-Carboxy-2,3-dihydro-5,6-dihydroxyindole; 4-Hydroxyphenylethanol; Salidroside; Stizolobate; Stizolobinate; Hordenine; 2,4-Dihydroxyhept-2-enedioate; 3,4-Dihydroxyphenylpropanoate; Cysteinyldopa; Phaeomelanin; Eumelanin; 5,6-Indolequinone-2-carboxylic acid; (R)-3-(3,4-Dihydroxyphenyl)lactate

Related pathways
* Citrate cycle (TCA cycle); Phenylalanine metabolism; Phenylalanine, tyrosine and tryptophan biosynthesis; Pyruvate metabolism; Butanoate metabolism
